EMBL GEMs Salimicrobium halophilum DSM 4771: Glutamate metabolism
Organism: Salimicrobium halophilum DSM 4771
5 reactions and 6 genes.
The model file names no subsystems; reactions are grouped by the subsystem or pathway that their identifiers have in BiGG, VMH, KEGG or MetaCyc, so a group may be only a fragment of its pathway.

1. Glutamine synthetase, EC 6.3.1.2
   ATP + L-Glutamate + Ammonium => ADP + L-Glutamine + H+ + Phosphate  (cytosol)
   Genes: WP_093191472.1

2. Glutaminase, EC 6.3.5.5
   L-Glutamine + H2O => L-Glutamate + Ammonium  (cytosol)
   Genes: WP_093194890.1

3. Glutamate dehydrogenase  NAD, EC 1.4.1.4
   L-Glutamate + H2O + NAD+ => 2-Oxoglutarate + H+ + NADH + Ammonium  (cytosol)
   Genes: WP_093191185.1 or WP_093193846.1

4. Glutamate dehydrogenase (NADP), EC 1.4.1.4
   L-Glutamate + H2O + NADP+ <=> 2-Oxoglutarate + H+ + NADPH + Ammonium  (cytosol)
   Genes: WP_093193846.1

5. Glutamate synthase (NADPH), EC 1.4.1.13
   2-Oxoglutarate + L-Glutamine + H+ + NADPH => 2 L-Glutamate + NADP+  (cytosol)
   Genes: WP_093193589.1 and WP_093193590.1